Organism: Lactuca sativa
Source: MapMan bin assignment (PLAZA 5.0)

Genes assigned to this bin (1):
- Lsat_1_v5_gn_6_34741

MapMan bin: Coenzyme metabolism > tetrahydrofolate metabolism > pterin biosynthesis > dihydroneopterin aldolase
Identifier: 7.5.2.3
Parent bin: Coenzyme metabolism > tetrahydrofolate metabolism > pterin biosynthesis
